Lysine degradation - Herbaspirillum rubrisubalbicans
KEGG pathway hrb00310
Organism: Herbaspirillum rubrisubalbicans (Prokaryotes > Bacteria > Betaproteobacteria > Herbaspirillum)
The steps and any description are KEGG's general ones. This genome's genes are matched to them by orthology.
Class: Metabolism > Amino acid metabolism

Reactions:
- 5-Oxopentanoate <=> Glutarate. 5-Oxopentanoate + NAD+ + H2O <=> Glutarate + NADH + H+ (R02401, EC 1.2.1.20). Catalysed by succinate-semialdehyde dehydrogenase / glutarate-semialdehyde dehydrogenase: gabD (Hrubri_0877), gabD (Hrubri_0932), Hrubri_1265, gabD1 (Hrubri_2549), gabD1 (Hrubri_4396).
- (S)-2-Hydroxyglutarate => 2-Oxoglutarate. (S)-2-Hydroxyglutarate + Quinone <=> 2-Oxoglutarate + Hydroquinone (R12217, EC 1.1.5.13). Catalysed by (S)-2-hydroxyglutarate dehydrogenase: Hrubri_1108, mgo (Hrubri_4254).
- Crotonoyl-CoA => (S)-3-Hydroxybutanoyl-CoA. (S)-3-Hydroxybutanoyl-CoA <=> Crotonoyl-CoA + H2O (R03026, EC 4.2.1.17). Catalysed by enoyl-CoA hydratase: paaF (Hrubri_3851), Hrubri_4068.
- Acetoacetyl-CoA => Acetyl-CoA. 2 Acetyl-CoA <=> CoA + Acetoacetyl-CoA (R00238, EC 2.3.1.9). Catalysed by acetyl-CoA C-acetyltransferase: phbA2 (Hrubri_0223), atoB (Hrubri_2883), paaJ (Hrubri_3784), paaJ (Hrubri_3962).
- D-Lysine <=> 6-Amino-2-oxohexanoate (R13034). Catalysed by D-lysine oxidase: Hrubri_1100.
- Delta1-Piperideine-2-carboxylate => L-Pipecolate. L-Pipecolate + NADP+ <=> Delta1-Piperideine-2-carboxylate + NADPH + H+ (R02203, EC 1.5.1.1). Catalysed by 1-piperideine-2-carboxylate/1-pyrroline-2-carboxylate reductase [NAD(P)H]: Hrubri_0191.
- [Dihydrolipoyllysine-residue succinyltransferase] S-glutaryldihydrolipoyllysine => Glutaryl-CoA. Glutaryl-CoA + Enzyme N6-(dihydrolipoyl)lysine <=> CoA + [Dihydrolipoyllysine-residue succinyltransferase] S-glutaryldihydrolipoyllysine (R02571, EC 2.3.1.61). Catalysed by 2-oxoglutarate dehydrogenase E2 component (dihydrolipoamide succinyltransferase): sucB (Hrubri_2992).
- Enzyme N6-(dihydrolipoyl)lysine => Enzyme N6-(lipoyl)lysine. Enzyme N6-(dihydrolipoyl)lysine + NAD+ <=> Enzyme N6-(lipoyl)lysine + NADH + H+ (R07618, EC 1.8.1.4). Catalysed by dihydrolipoyl dehydrogenase: lpdA (Hrubri_1280), lpdA (Hrubri_2991).
- D-Lysine <=> 6-Amino-2-oxohexanoate. D-Lysine + 2-Oxo acid <=> 6-Amino-2-oxohexanoate + D-Amino acid (R02851, EC 2.6.1.21). Catalysed by D-alanine transaminase: Hrubri_4733.
- Delta1-Piperideine-2-carboxylate => L-Pipecolate. L-Pipecolate + NAD+ <=> Delta1-Piperideine-2-carboxylate + NADH + H+ (R02201, EC 1.5.1.1). Catalysed by 1-piperideine-2-carboxylate/1-pyrroline-2-carboxylate reductase [NAD(P)H]: Hrubri_0191.
- L-Hydroxylysine => 5-Phosphooxy-L-lysine. GTP + L-Hydroxylysine <=> GDP + 5-Phosphooxy-L-lysine (R03378, EC 2.7.1.81). Catalysed by hydroxylysine kinase: Hrubri_0244.
- 4-Trimethylammoniobutanal => 4-Trimethylammoniobutanoate. 4-Trimethylammoniobutanal + NAD+ + H2O <=> 4-Trimethylammoniobutanoate + NADH + H+ (R03283, EC 1.2.1.3). Catalysed by aldehyde dehydrogenase (NAD+): Hrubri_0820, Hrubri_0945, Hrubri_2135, Hrubri_2484.
